IMP biosynthesis via salvage pathway in Cellulomonas denverensis

Class: Purine metabolism. Proteins placed by automatic annotation (unreviewed entries).

Sub-pathway: IMP from hypoxanthine
Step 1 of 1: hypoxanthine phosphoribosyltransferase (EC 2.4.2.8). Genes: hpt (HGA03_02625, A0A7X6KSM9)
  IMP + diphosphate = hypoxanthine + 5-phospho-alpha-D-ribose 1-diphosphate [RHEA:17973]
  GMP + diphosphate = guanine + 5-phospho-alpha-D-ribose 1-diphosphate [RHEA:25424]
